Organism: Helianthus annuus
Source: MapMan bin assignment (PLAZA 5.0)

Genes assigned to this bin (1):
- HanXRQChr11g0335011

MapMan bin: Coenzyme metabolism > molybdenum cofactor biosynthesis > modification > molybdopterin sulfurase (ABA3)
Identifier: 7.1.4.1
Parent bin: Coenzyme metabolism > molybdenum cofactor biosynthesis > modification
